# Protein homeostasis > ubiquitin-proteasome system > ubiquitin-fold protein deconjugation > ubiquitin deconjugation > UCH deubiquitinase activities > deubiquitinase (UCH1/2)

Organism: Lotus japonicus
Source: MapMan bin assignment (MapMan store resource 543)

Genes assigned to this bin (1):
- lotjagi5g1v0203800

Identifier: 19.2.3.1.3.1
Parent bin: Protein homeostasis > ubiquitin-proteasome system > ubiquitin-fold protein deconjugation > ubiquitin deconjugation > UCH deubiquitinase activities
